Alanine, aspartate and glutamate metabolism - Dolosigranulum pigrum
KEGG pathway dpm00250
Organism: Dolosigranulum pigrum (Prokaryotes > Bacteria > Bacilli > Dolosigranulum)
The steps and any description are KEGG's general ones. This genome's genes are matched to them by orthology.
Class: Metabolism > Amino acid metabolism

Reactions
* L-Glutamate <=> Ammonia + 2-Oxoglutarate. L-Glutamate + NADP+ + H2O <=> 2-Oxoglutarate + Ammonia + NADPH + H+ (R00248, EC 1.4.1.4). Catalysed by glutamate dehydrogenase (NADP+): FNV33_06045.
* L-Glutamate => L-Glutamine. ATP + L-Glutamate + Ammonia <=> ADP + Orthophosphate + L-Glutamine (R00253, EC 6.3.1.2). Catalysed by glutamine synthetase: glnA (FNV33_06180).
* L-Glutamine => D-Glucosamine 6-phosphate. L-Glutamine + D-Fructose 6-phosphate <=> L-Glutamate + D-Glucosamine 6-phosphate (R00768, EC 2.6.1.16). Catalysed by glutamine---fructose-6-phosphate transaminase (isomerizing): glmS (FNV33_03680).
* Pyruvate => L-Alanine. L-Alanine + NAD+ + H2O <=> Pyruvate + Ammonia + NADH + H+ (R00396, EC 1.4.1.1). Catalysed by alanine dehydrogenase: ald (FNV33_06795).
* L-Aspartate => L-Alanine. L-Aspartate <=> L-Alanine + CO2 (R00397, EC 4.1.1.12). Catalysed by aspartate 4-decarboxylase: aspD (FNV33_08145).
* L-Asparagine => L-Aspartate. L-Asparagine + H2O <=> L-Aspartate + Ammonia (R00485, EC 3.5.1.1). Catalysed by L-asparaginase: FNV33_05250.
* L-Aspartate <=> D-Aspartate (R00491, EC 5.1.1.13). Catalysed by aspartate racemase: FNV33_00960.
* L-Aspartate <=> L-Asparagine. ATP + L-Aspartate + L-Glutamine + H2O <=> AMP + Diphosphate + L-Asparagine + L-Glutamate (R00578, EC 6.3.5.4). Catalysed by asparagine synthase (glutamine-hydrolysing): asnB (FNV33_05260).
* L-Aspartate => N6-(1,2-Dicarboxyethyl)-AMP. GTP + IMP + L-Aspartate <=> GDP + Orthophosphate + N6-(1,2-Dicarboxyethyl)-AMP (R01135, EC 6.3.4.4). Catalysed by adenylosuccinate synthase: FNV33_08225.
* N6-(1,2-Dicarboxyethyl)-AMP => Fumarate. N6-(1,2-Dicarboxyethyl)-AMP <=> Fumarate + AMP (R01083, EC 4.3.2.2). Catalysed by adenylosuccinate lyase: purB (FNV33_00250).
* L-Aspartate => N-Carbamoyl-L-aspartate. Carbamoyl phosphate + L-Aspartate <=> Orthophosphate + N-Carbamoyl-L-aspartate (R01397, EC 2.1.3.2). Catalysed by aspartate carbamoyltransferase catalytic subunit: FNV33_07805.

Compounds on the reference map, across all species
Ammonia; Pyruvate; L-Glutamate; 2-Oxoglutarate; Oxaloacetate; L-Alanine; Succinate; L-Aspartate; L-Glutamine; Fumarate; L-Asparagine; Citrate; Carbamoyl phosphate; Succinate semialdehyde; 4-Aminobutanoate; D-Glucosamine 6-phosphate; D-Aspartate; N-Carbamoyl-L-aspartate; 2-Oxoglutaramate; N-Acetyl-L-aspartate; 2-Oxosuccinamate; 5-Phosphoribosylamine; N-(L-Arginino)succinate; N6-(1,2-Dicarboxyethyl)-AMP; (S)-1-Pyrroline-5-carboxylate; N-Acetylaspartylglutamate; beta-Citryl-L-glutamate; N-Acetylaspartylglutamylglutamate

Related pathways
* Glycolysis / Gluconeogenesis; Citrate cycle (TCA cycle); Arginine biosynthesis; Purine metabolism; Pyrimidine metabolism; Glycine, serine and threonine metabolism; Lysine biosynthesis; Arginine and proline metabolism; Histidine metabolism; Cyanoamino acid metabolism; D-Amino acid metabolism; Glutathione metabolism; Amino sugar and nucleotide sugar metabolism; Pyruvate metabolism; Glyoxylate and dicarboxylate metabolism; Butanoate metabolism; Nicotinate and nicotinamide metabolism; Pantothenate and CoA biosynthesis; Nitrogen metabolism
